Organism: Trochodendron aralioides
Source: MapMan bin assignment (PLAZA 5.0)

Genes assigned to this bin (4):
TAR376G0979, TAR623G1665, TAR633G2373, TAR636G1400

MapMan bin: Photosynthesis > photophosphorylation > linear electron flow > ferredoxin electron carrier activities > NADP-reduction-targeted ferredoxin (Fd)
Identifier: 1.1.5.1.1
Parent bin: Photosynthesis > photophosphorylation > linear electron flow > ferredoxin electron carrier activities
